EMBL GEMs Sporolactobacillus terrae DSM 11697: Murein Recycling
Organism: Sporolactobacillus terrae DSM 11697
9 reactions and 5 genes.
The model file names no subsystems; reactions are grouped by the subsystem or pathway that their identifiers have in BiGG, VMH, KEGG or MetaCyc, so a group may be only a fragment of its pathway.

1. D-alanine-D-alanine dipeptidase (ALAALAD), EC 3.4.13.22
   D-Alanyl-D-alanine + H2O => 2 D-Alanine  (cytosol)
   Genes: WP_028978068.1

2. Murein D,D-endopeptidase (murein5px4p) (periplasm) (MDDEP3pp)
   H2O + Two disacharide linked murein units, pentapeptide crosslinked tetrapeptide (A2pm->D-ala) (middle of chain) => Two linked disacharide pentapeptide and tetrapeptide murein units (uncrosslinked, middle of chain)  (periplasm)

3. Murein lytic transglycosylase (murein4p4p) (periplasm) (MLTGY1pp)
   Two linked disacharide tetrapeptide murein units (uncrosslinked, middle of chain) => 2 N-Acetyl-D-glucosamine(anhydrous)N-Acetylmuramyl-tetrapeptide  (periplasm)
   Genes: WP_028976094.1

4. N-Acetyl-D-glucosamine(anhydrous)N-Acetylmuramyl-tetrapeptide amidase (periplasm) (AGM4PApp)
   N-Acetyl-D-glucosamine(anhydrous)N-Acetylmuramyl-tetrapeptide + H2O => L-alanine-D-glutamate-meso-2,6-diaminoheptanedioate-D-alanine + N-Acetyl-D-glucosamine(anhydrous)N-Acetylmuramic acid  (periplasm)
   Genes: WP_028975639.1

5. Tetrapeptide (LalaDgluMdapDala) transport via ABC system (periplasm) (4PEPTabcpp)
   ATP [cytosol] + H2O [cytosol] + L-alanine-D-glutamate-meso-2,6-diaminoheptanedioate-D-alanine [periplasm] => L-alanine-D-glutamate-meso-2,6-diaminoheptanedioate-D-alanine [cytosol] + ADP [cytosol] + H+ [cytosol] + Phosphate [cytosol]

6. Tetrapeptide L,D-carboxypeptidase (4PCP)
   L-alanine-D-glutamate-meso-2,6-diaminoheptanedioate-D-alanine + H2O => L-alanine-D-glutamate-meso-2,6-diaminoheptanedioate + D-Alanine  (cytosol)
   Genes: WP_028975527.1

7. L-alanyl-gamma-D-glutamyl-meso-diaminopimelate hydrolase (LADGMDH)
   L-alanine-D-glutamate-meso-2,6-diaminoheptanedioate + H2O => Meso-2,6-Diaminoheptanedioate + L-alanine-D-glutamate  (cytosol)

8. L-alanyl-gamma-glutamate epimerase (ALAGLUE), EC 5.1.1.20
   L-alanine-D-glutamate <=> L-alanine-L-glutamate  (cytosol)

9. L-alanyl-gamma-L-glutamate peptidase (LALGP), EC 3.4.13.18
   L-alanine-L-glutamate + H2O => L-Alanine + L-Glutamate  (cytosol)
   Genes: WP_028976256.1

Genes: WP_028975527.1, WP_028975639.1, WP_028978068.1, WP_028976256.1, WP_028976094.1